Pediococcus pentosaceus SRCM102739

Carbohydrate-active enzymes of this genome, by CAZy family (locus or protein name [GenBank protein]).
Taxonomy ID: 1255
Lineage: cellular organisms; Bacteria; Bacillati; Bacillota; Bacilli; Lactobacillales; Lactobacillaceae; Pediococcus
Glycoside Hydrolases (GH) in 24 proteins; GlycosylTransferases (GT) in 24 proteins; Carbohydrate Esterases (CE) in 2 proteins; Carbohydrate-Binding Modules (CBM) in 5 proteins

GH1 (5): C7M49_00713 (Bgla_1) [QHM66786.1]; C7M49_01237 (Bglh_2) [QHM67301.1]; C7M49_00891 (Bgla_2) [QHM66957.1]; C7M49_01066 (Bgla_3) [QHM67130.1]; C7M49_00438 (Bglh_1) [QHM66513.1]
GH2 (1): C7M49_00790 (LacL) [QHM66859.1]
GH13 (2): C7M49_01037 (TreA) [QHM67102.1]; C7M49_01874 (MalL) [QHM67906.1]
GH25 (2): C7M49_00035 [QHM66138.1]; C7M49_00432 [QHM66507.1]
GH31 (1): C7M49_00813 (YicI) [QHM66882.1]
GH32 (2): C7M49_01876 (ScrB) [QHM67908.1]; C7M49_00493 (SacC) [QHM66567.1]
GH36 (2): C7M49_01821 (Agask_1) [QHM67853.1]; C7M49_01878 (Agask_2) [QHM67910.1]
GH65 (1): C7M49_00053 (MalP) [QHM66156.1]
GH73 (2): C7M49_01463 (LytG) [QHM67511.1]; C7M49_00544 (Lyta_2) [QHM66617.1]
GH123 (1): C7M49_01242 [QHM67306.1]
GH126 (1): C7M49_00677 [QHM66750.1]
GH127 (1): C7M49_00843 (Hypba1) [QHM66912.1]
GH170 (1): C7M49_00765 [QHM66834.1]
GHnc (1): C7M49_00027 (Smc_1) [QHM66130.1]
GT2 (8): C7M49_01229 (CsbB) [QHM67293.1]; C7M49_01138 (BcsA) [QHM67202.1]; C7M49_01137 (RgtE) [QHM67201.1]; C7M49_00674 (Icaa_1) [QHM66747.1]; C7M49_00892 (PgaC) [QHM66958.1]; C7M49_00443 (EpsJ) [QHM66518.1]; C7M49_00872 (Icaa_2) [QHM66941.1]; C7M49_01231 (Tarf_1) [QHM67295.1]
GT4 (6): C7M49_00771 (Gtf1_1) [QHM66840.1]; C7M49_00929 (Gtf1_2) [QHM66994.1]; C7M49_00406 (CpoA) [QHM66482.1]; C7M49_00407 [QHM66483.1]; C7M49_00770 (TagE) [QHM66839.1]; C7M49_00449 (EpsF) [QHM66524.1]
GT8+GT8 (1): C7M49_00779 (GspA) [QHM66848.1]
GT26 (1): C7M49_01313 (TagA) [QHM67368.1]
GT28 (1): C7M49_01648 (MurG) [QHM67681.1]
GT51 (2): C7M49_00283 (PbpF) [QHM66385.1]; C7M49_00088 (PonA) [QHM66191.1]
GT111 (1): C7M49_00450 [QHM66525.1]
GT113 (1): C7M49_00447 (WbbI) [QHM66522.1]
GT119 (2): C7M49_01679 (FtsW) [QHM67712.1]; C7M49_01524 (RodA) [QHM67570.1]
GT125 (1): C7M49_00446 [QHM66521.1]
CE9 (2): C7M49_01087 (Naga_1) [QHM67151.1]; C7M49_01311 (Naga_2) [QHM67366.1]
CBM50 (3): C7M49_00966 [QHM67031.1]; C7M49_01482 [QHM67530.1]; C7M49_01754 [QHM67786.1]
CBM50+CBM50 (1): C7M49_01671 (LytE) [QHM67704.1]
CBM50+GHnc (1): C7M49_01481 (IsaA) [QHM67529.1]